Clusters of the STRING functional association network
Organism: Pseudomonas koreensis

Mostly uncharacterized, incl. Sphingoid catabolic process, and Translation elongation factor activity: ANH95998.1 (Hypothetical protein); ANH95999.1 (Crp/Fnr family transcriptional regulator); ANH96004.1 (AraC family transcriptional regulator); ANH96005.1 (Fatty acid desaturase); ANH96355.1 (TetR family transcriptional regulator); ANH96356.1 (Hypothetical protein); ANH96510.1 (AraC family transcriptional regulator); ANH96511.1 (FAD-linked oxidase); ANH96512.1 (FAD-dependent oxidoreductase); ANH96513.1 (Carbohydrate kinase); ANI00904.1 (Glycine/betaine transmethylase); ANH96515.1 (Outer membrane lipoprotein-sorting protein); ANH97210.1 (Hypothetical protein); ANH97348.1 (Branched-chain amino acid transport system II carrier protein); ANH97349.1 (Hypothetical protein); ANH97350.1 (Hypothetical protein); ANH98080.1 (Derived by automated computational analysis using gene prediction meth); ANH98081.1 (FAD-linked oxidoreductase); ANH98082.1 (Alanine racemase); ANH98083.1 (Hypothetical protein); ANH98563.1 (RND transporter); ANH98564.1 (Hypothetical protein); yegS (Lipid kinase YegS); ANH99937.1 (Outer membrane lipoprotein-sorting protein); ANH99938.1 (Adhesin); ANI00094.1 (Hypothetical protein); ANI00095.1 (ATP-dependent protease); ANI00096.1 (Hypothetical protein); ANI00097.1 (Hypothetical protein); ANI00098.1 (Hypothetical protein); ANI00099.1 (Transcription elongation factor GreAB); ANI00537.1 (3-mercaptopyruvate sulfurtransferase); ANI00538.1 (TetR family transcriptional regulator); ANI00539.1 (Coniferyl-aldehyde dehydrogenase); ANI00540.1 (Twin-arginine translocation pathway signal protein); ANI00541.1 (GMC family oxidoreductase); ANI00578.1 (ATPase)
Mostly uncharacterized, incl. Sphingoid catabolic process, and Protein of unknown function (DUF1329): ANH95998.1 (Hypothetical protein); ANH95999.1 (Crp/Fnr family transcriptional regulator); ANH96004.1 (AraC family transcriptional regulator); ANH96005.1 (Fatty acid desaturase); ANH96355.1 (TetR family transcriptional regulator); ANH96356.1 (Hypothetical protein); ANH96510.1 (AraC family transcriptional regulator); ANH96511.1 (FAD-linked oxidase); ANH96512.1 (FAD-dependent oxidoreductase); ANH96513.1 (Carbohydrate kinase); ANI00904.1 (Glycine/betaine transmethylase); ANH96515.1 (Outer membrane lipoprotein-sorting protein); ANH97210.1 (Hypothetical protein); ANH97348.1 (Branched-chain amino acid transport system II carrier protein); ANH97349.1 (Hypothetical protein); ANH97350.1 (Hypothetical protein); ANH98080.1 (Derived by automated computational analysis using gene prediction meth); ANH98081.1 (FAD-linked oxidoreductase); ANH98082.1 (Alanine racemase); ANH98083.1 (Hypothetical protein); ANH98563.1 (RND transporter); ANH98564.1 (Hypothetical protein); yegS (Lipid kinase YegS); ANH99937.1 (Outer membrane lipoprotein-sorting protein); ANH99938.1 (Adhesin); ANI00537.1 (3-mercaptopyruvate sulfurtransferase); ANI00538.1 (TetR family transcriptional regulator); ANI00539.1 (Coniferyl-aldehyde dehydrogenase); ANI00540.1 (Twin-arginine translocation pathway signal protein); ANI00541.1 (GMC family oxidoreductase); ANI00578.1 (ATPase)
Mixed, incl. Protein of unknown function (DUF1329), and Protein of unknown function (DUF1302): ANH95998.1 (Hypothetical protein); ANH95999.1 (Crp/Fnr family transcriptional regulator); ANH96004.1 (AraC family transcriptional regulator); ANH96005.1 (Fatty acid desaturase); ANH96355.1 (TetR family transcriptional regulator); ANH96356.1 (Hypothetical protein); ANI00904.1 (Glycine/betaine transmethylase); ANH96515.1 (Outer membrane lipoprotein-sorting protein); ANH97210.1 (Hypothetical protein); ANH97348.1 (Branched-chain amino acid transport system II carrier protein); ANH97349.1 (Hypothetical protein); ANH97350.1 (Hypothetical protein); ANH98563.1 (RND transporter); ANH98564.1 (Hypothetical protein); ANH99937.1 (Outer membrane lipoprotein-sorting protein); ANH99938.1 (Adhesin); ANI00578.1 (ATPase)
Mixed, incl. Protein of unknown function (DUF1329), and Protein of unknown function (DUF1302): ANH95998.1 (Hypothetical protein); ANH95999.1 (Crp/Fnr family transcriptional regulator); ANH96004.1 (AraC family transcriptional regulator); ANH96005.1 (Fatty acid desaturase); ANI00904.1 (Glycine/betaine transmethylase); ANH96515.1 (Outer membrane lipoprotein-sorting protein); ANH97210.1 (Hypothetical protein); ANH98563.1 (RND transporter); ANH98564.1 (Hypothetical protein); ANH99937.1 (Outer membrane lipoprotein-sorting protein); ANH99938.1 (Adhesin); ANI00578.1 (ATPase)
Protein of unknown function (DUF1329), and Protein of unknown function (DUF1302): ANI00904.1 (Glycine/betaine transmethylase); ANH96515.1 (Outer membrane lipoprotein-sorting protein); ANH98563.1 (RND transporter); ANH98564.1 (Hypothetical protein); ANH99937.1 (Outer membrane lipoprotein-sorting protein); ANH99938.1 (Adhesin)
Mixed, incl. NAD+ kinase activity, and Bacterial transcriptional repressor: ANH96510.1 (AraC family transcriptional regulator); ANH96511.1 (FAD-linked oxidase); ANH96512.1 (FAD-dependent oxidoreductase); ANH96513.1 (Carbohydrate kinase); yegS (Lipid kinase YegS); ANI00537.1 (3-mercaptopyruvate sulfurtransferase); ANI00538.1 (TetR family transcriptional regulator); ANI00539.1 (Coniferyl-aldehyde dehydrogenase); ANI00540.1 (Twin-arginine translocation pathway signal protein); ANI00541.1 (GMC family oxidoreductase)
Mixed, incl. NAD+ kinase activity, and C-terminal domain of alpha-glycerophosphate oxidase: ANH96510.1 (AraC family transcriptional regulator); ANH96511.1 (FAD-linked oxidase); ANH96512.1 (FAD-dependent oxidoreductase); ANH96513.1 (Carbohydrate kinase); yegS (Lipid kinase YegS)
Mixed, incl. Bacterial transcriptional repressor, and GMC oxidoreductase: ANI00537.1 (3-mercaptopyruvate sulfurtransferase); ANI00538.1 (TetR family transcriptional regulator); ANI00539.1 (Coniferyl-aldehyde dehydrogenase); ANI00540.1 (Twin-arginine translocation pathway signal protein); ANI00541.1 (GMC family oxidoreductase)
Mixed, incl. Domain of unknown function (DUF4105), and DNA-templated transcription, elongation: ANI00094.1 (Hypothetical protein); ANI00095.1 (ATP-dependent protease); ANI00096.1 (Hypothetical protein); ANI00097.1 (Hypothetical protein); ANI00098.1 (Hypothetical protein); ANI00099.1 (Transcription elongation factor GreAB)
Mixed, incl. Glycine zipper, and Aminopeptidase: ANH95905.1 (Aminopeptidase); ANH95906.1 (Hypothetical protein); ANH95907.1 (Hypothetical protein); ANH97470.1 (Hypothetical protein); ANH97471.1 (Hypothetical protein); ANH97472.1 (Bacteriocin); ANH97473.1 (Hypothetical protein)
DNA-templated DNA replication, and Nucleotide-excision repair: dnaA (Chromosomal replication initiation protein DnaA); recF (DNA replication/repair protein RecF); gyrB (DNA gyrase subunit B); ANH96330.1 (Replicative DNA helicase); ANH96536.1 (DNA repair protein RecN); recA (Recombinase RecA); recX (Recombination regulator RecX); ANH97364.1 (DnaA regulatory inactivator Hda); uvrC (Excinuclease ABC subunit C); ANH98492.1 (Excinuclease ABC subunit A); uvrB (Excinuclease ABC subunit B); mfd (Transcription-repair coupling factor); gyrA (DNA gyrase subunit A); radA (DNA repair protein RadA); uvrA (Excinuclease ABC subunit A); dnaG (DNA primase); ligB (DNA ligase B); rep (ATP-dependent DNA helicase Rep); UvrD (DNA helicase II)
Mostly uncharacterized, incl. Glutathione metabolic process, and Pyrimidine dimer repair: ANH96665.1 (HopJ type III effector protein); ANH96666.1 (Cell division protein DedD); ANH96669.1 (Dihydromonapterin reductase); ANH96670.1 (Antibiotic biosynthesis monooxygenase); ANH96671.1 (Helix-turn-helix-type transcriptional regulator); ANH96672.1 (Hypothetical protein); ANH96674.1 (Flavodoxin); ANH96687.1 (Hypothetical protein); ANH96747.1 (Hypothetical protein); ANH96748.1 (GntR family transcriptional regulator); ANH96749.1 (MFS transporter); ANH96750.1 (DUF4440 domain-containing protein); ANH96751.1 (Hypothetical protein); ANH96752.1 (Glutathione S-transferase); ANH96944.1 (Hypothetical protein); ANH96945.1 (DTW domain-containing protein); ANH97704.1 (Transcriptional regulator); ANH97705.1 (Protein kinase); ANH97706.1 (ATPase); ANH98260.1 (TetR family transcriptional regulator); ANH98261.1 (Dimethylallyltransferase); ANH98262.1 (Alkene reductase); ANH98264.1 (Hypothetical protein); ANH98265.1 (Short-chain dehydrogenase); ANH98266.1 (Metal ABC transporter ATPase); ANH98267.1 (Deoxyribodipyrimidine photolyase); ANI00955.1 (Sensory protein TspO); ANH98273.1 (Hypothetical protein); ANH98274.1 (Multidrug ABC transporter ATP-binding protein); ANH98783.1 (Hypothetical protein); ANI00976.1 (Hypothetical protein); ANH98784.1 (Hypothetical protein); ANH98893.1 (Hypothetical protein); ANH98895.1 (NAD(P)H-quinone oxidoreductase); ANH98896.1 (Alpha/beta hydrolase); ANH98897.1 (ABC transporter permease); ANH99121.1 (TonB box-like protein); ANI00990.1 (Pseudouridine synthase); ANH99205.1 (Transcriptional regulator); ANH99355.1 (Hypothetical protein); ANH99356.1 (Hypothetical protein); ANH99764.1 (Isomerase); ybaK (aminoacyl-tRNA deacylase); hemH (Ferrochelatase); ANH99962.1 (TIGR01777 family protein); ANH99963.1 (FAD-dependent oxidoreductase); ANH99964.1 (Hypothetical protein); ANH99965.1 (Hypothetical protein); ANH99966.1 (Helix-turn-helix-type transcriptional regulator); ANI01018.1 (Deoxyribodipyrimidine photolyase); ANH99967.1 (Transcriptional regulator); ANH99968.1 (Short-chain dehydrogenase); ANH99969.1 (FAD-dependent oxidoreductase); ANH99970.1 (Hypothetical protein); ANH99971.1 (Cyclopropane-fatty-acyl-phospholipid synthase); ANH99972.1 (Hypothetical protein); ANH99973.1 (Fe-S-oxidoreductase); ANI00712.1 (Fe-S oxidoreductase)
Mostly uncharacterized, incl. Pyrimidine dimer repair, and Intramolecular lyase activity: ANH96665.1 (HopJ type III effector protein); ANH96666.1 (Cell division protein DedD); ANH96669.1 (Dihydromonapterin reductase); ANH96670.1 (Antibiotic biosynthesis monooxygenase); ANH96671.1 (Helix-turn-helix-type transcriptional regulator); ANH96672.1 (Hypothetical protein); ANH96674.1 (Flavodoxin); ANH98260.1 (TetR family transcriptional regulator); ANH98261.1 (Dimethylallyltransferase); ANH98262.1 (Alkene reductase); ANH98264.1 (Hypothetical protein); ANH98265.1 (Short-chain dehydrogenase); ANH98266.1 (Metal ABC transporter ATPase); ANH98267.1 (Deoxyribodipyrimidine photolyase); ANI00955.1 (Sensory protein TspO); ANH98273.1 (Hypothetical protein); ANH98274.1 (Multidrug ABC transporter ATP-binding protein); ANH98783.1 (Hypothetical protein); ANI00976.1 (Hypothetical protein); ANH98784.1 (Hypothetical protein); ANH99121.1 (TonB box-like protein); hemH (Ferrochelatase); ANH99962.1 (TIGR01777 family protein); ANH99963.1 (FAD-dependent oxidoreductase); ANH99964.1 (Hypothetical protein); ANH99965.1 (Hypothetical protein); ANH99966.1 (Helix-turn-helix-type transcriptional regulator); ANI01018.1 (Deoxyribodipyrimidine photolyase); ANH99967.1 (Transcriptional regulator); ANH99968.1 (Short-chain dehydrogenase); ANH99969.1 (FAD-dependent oxidoreductase); ANH99970.1 (Hypothetical protein); ANH99971.1 (Cyclopropane-fatty-acyl-phospholipid synthase); ANH99972.1 (Hypothetical protein); ANH99973.1 (Fe-S-oxidoreductase); ANI00712.1 (Fe-S oxidoreductase)
Mostly uncharacterized, incl. Pyrimidine dimer repair, and Intramolecular lyase activity: ANH98260.1 (TetR family transcriptional regulator); ANH98261.1 (Dimethylallyltransferase); ANH98262.1 (Alkene reductase); ANH98264.1 (Hypothetical protein); ANH98265.1 (Short-chain dehydrogenase); ANH98266.1 (Metal ABC transporter ATPase); ANH98267.1 (Deoxyribodipyrimidine photolyase); ANI00955.1 (Sensory protein TspO); ANH98273.1 (Hypothetical protein); ANH98274.1 (Multidrug ABC transporter ATP-binding protein); ANH98783.1 (Hypothetical protein); ANI00976.1 (Hypothetical protein); ANH98784.1 (Hypothetical protein); ANH99121.1 (TonB box-like protein); hemH (Ferrochelatase); ANH99962.1 (TIGR01777 family protein); ANH99963.1 (FAD-dependent oxidoreductase); ANH99964.1 (Hypothetical protein); ANH99965.1 (Hypothetical protein); ANH99966.1 (Helix-turn-helix-type transcriptional regulator); ANI01018.1 (Deoxyribodipyrimidine photolyase); ANH99967.1 (Transcriptional regulator); ANH99968.1 (Short-chain dehydrogenase); ANH99969.1 (FAD-dependent oxidoreductase); ANH99970.1 (Hypothetical protein); ANH99971.1 (Cyclopropane-fatty-acyl-phospholipid synthase); ANH99972.1 (Hypothetical protein); ANH99973.1 (Fe-S-oxidoreductase); ANI00712.1 (Fe-S oxidoreductase)
Nucleotide-excision repair, and Recombinational repair: ANH96536.1 (DNA repair protein RecN); recA (Recombinase RecA); recX (Recombination regulator RecX); uvrC (Excinuclease ABC subunit C); ANH98492.1 (Excinuclease ABC subunit A); uvrB (Excinuclease ABC subunit B); mfd (Transcription-repair coupling factor); radA (DNA repair protein RadA); uvrA (Excinuclease ABC subunit A); ligB (DNA ligase B); rep (ATP-dependent DNA helicase Rep); UvrD (DNA helicase II)
Mostly uncharacterized, incl. Pyrimidine dimer repair, and Putative zinc- or iron-chelating domain: ANH98260.1 (TetR family transcriptional regulator); ANH98261.1 (Dimethylallyltransferase); ANH98262.1 (Alkene reductase); ANH98264.1 (Hypothetical protein); ANH98265.1 (Short-chain dehydrogenase); ANH98266.1 (Metal ABC transporter ATPase); ANH98267.1 (Deoxyribodipyrimidine photolyase); ANI00955.1 (Sensory protein TspO); hemH (Ferrochelatase); ANH99962.1 (TIGR01777 family protein); ANH99963.1 (FAD-dependent oxidoreductase); ANH99964.1 (Hypothetical protein); ANH99965.1 (Hypothetical protein); ANH99966.1 (Helix-turn-helix-type transcriptional regulator); ANI01018.1 (Deoxyribodipyrimidine photolyase); ANH99967.1 (Transcriptional regulator); ANH99968.1 (Short-chain dehydrogenase); ANH99969.1 (FAD-dependent oxidoreductase); ANH99970.1 (Hypothetical protein); ANH99971.1 (Cyclopropane-fatty-acyl-phospholipid synthase); ANH99972.1 (Hypothetical protein); ANH99973.1 (Fe-S-oxidoreductase); ANI00712.1 (Fe-S oxidoreductase)
Mixed, incl. Response to UV, and NAD(P)-binding Rossmann-like domain: hemH (Ferrochelatase); ANH99962.1 (TIGR01777 family protein); ANH99963.1 (FAD-dependent oxidoreductase); ANH99964.1 (Hypothetical protein); ANH99965.1 (Hypothetical protein); ANH99966.1 (Helix-turn-helix-type transcriptional regulator); ANI01018.1 (Deoxyribodipyrimidine photolyase); ANH99967.1 (Transcriptional regulator); ANH99968.1 (Short-chain dehydrogenase); ANH99969.1 (FAD-dependent oxidoreductase); ANH99970.1 (Hypothetical protein); ANH99971.1 (Cyclopropane-fatty-acyl-phospholipid synthase); ANH99972.1 (Hypothetical protein)
Mixed, incl. Short chain dehydrogenase, and SnoaL-like domain: ANH99967.1 (Transcriptional regulator); ANH99968.1 (Short-chain dehydrogenase); ANH99969.1 (FAD-dependent oxidoreductase); ANH99970.1 (Hypothetical protein); ANH99971.1 (Cyclopropane-fatty-acyl-phospholipid synthase)
Nucleotide-excision repair: uvrC (Excinuclease ABC subunit C); ANH98492.1 (Excinuclease ABC subunit A); uvrB (Excinuclease ABC subunit B); mfd (Transcription-repair coupling factor); uvrA (Excinuclease ABC subunit A); UvrD (DNA helicase II)
Mixed, incl. Pyrimidine dimer repair, and Carotenoid metabolic process: ANH98264.1 (Hypothetical protein); ANH98265.1 (Short-chain dehydrogenase); ANH98266.1 (Metal ABC transporter ATPase); ANH98267.1 (Deoxyribodipyrimidine photolyase); ANI00955.1 (Sensory protein TspO)
Mixed, incl. Enoyl-(Acyl carrier protein) reductase, and Helix_turn_helix, mercury resistance: ANH96665.1 (HopJ type III effector protein); ANH96666.1 (Cell division protein DedD); ANH96669.1 (Dihydromonapterin reductase); ANH96670.1 (Antibiotic biosynthesis monooxygenase); ANH96671.1 (Helix-turn-helix-type transcriptional regulator)
Mostly uncharacterized, incl. SnoaL-like domain, and Transcriptional regulator: ANH96687.1 (Hypothetical protein); ANH96747.1 (Hypothetical protein); ANH96748.1 (GntR family transcriptional regulator); ANH96749.1 (MFS transporter); ANH96750.1 (DUF4440 domain-containing protein); ANH96751.1 (Hypothetical protein); ANH96752.1 (Glutathione S-transferase); ANH96944.1 (Hypothetical protein); ANH96945.1 (DTW domain-containing protein); ANH97704.1 (Transcriptional regulator); ANH97705.1 (Protein kinase); ANH97706.1 (ATPase); ANH98893.1 (Hypothetical protein); ANH98895.1 (NAD(P)H-quinone oxidoreductase); ANH98896.1 (Alpha/beta hydrolase); ANH98897.1 (ABC transporter permease); ANI00990.1 (Pseudouridine synthase); ANH99205.1 (Transcriptional regulator); ANH99355.1 (Hypothetical protein); ANH99356.1 (Hypothetical protein); ANH99764.1 (Isomerase); ybaK (aminoacyl-tRNA deacylase)
Mostly uncharacterized, incl. Transcriptional regulator, and Phenazine biosynthesis-like protein: ANH96687.1 (Hypothetical protein); ANH96944.1 (Hypothetical protein); ANH96945.1 (DTW domain-containing protein); ANH97704.1 (Transcriptional regulator); ANH97705.1 (Protein kinase); ANH97706.1 (ATPase); ANH98893.1 (Hypothetical protein); ANH98895.1 (NAD(P)H-quinone oxidoreductase); ANH98896.1 (Alpha/beta hydrolase); ANI00990.1 (Pseudouridine synthase); ANH99205.1 (Transcriptional regulator); ANH99764.1 (Isomerase); ybaK (aminoacyl-tRNA deacylase)
Mixed, incl. Transcriptional regulator, and tRNA-uridine aminocarboxypropyltransferase activity: ANH96687.1 (Hypothetical protein); ANH96944.1 (Hypothetical protein); ANH96945.1 (DTW domain-containing protein); ANH97704.1 (Transcriptional regulator); ANH97705.1 (Protein kinase); ANH97706.1 (ATPase); ANI00990.1 (Pseudouridine synthase); ANH99205.1 (Transcriptional regulator)
Mixed, incl. Phenazine biosynthesis-like protein, and Aminoacyl-tRNA editing domain: ANH98893.1 (Hypothetical protein); ANH98895.1 (NAD(P)H-quinone oxidoreductase); ANH98896.1 (Alpha/beta hydrolase); ANH99764.1 (Isomerase); ybaK (aminoacyl-tRNA deacylase)
Mixed, incl. SnoaL-like domain, and Glutathione S-transferase, C-terminal domain: ANH96748.1 (GntR family transcriptional regulator); ANH96749.1 (MFS transporter); ANH96750.1 (DUF4440 domain-containing protein); ANH96751.1 (Hypothetical protein); ANH96752.1 (Glutathione S-transferase)
Mostly uncharacterized, incl. S-adenosylmethionine-dependent methyltransferase, and Adenine transport: ANH97075.1 (16S rRNA pseudouridine(516) synthase); ANH97076.1 (Helicase); ANH97077.1 (Diguanylate cyclase); ANH97078.1 (Hypothetical protein); ANH97079.1 (Hypothetical protein); ANH97835.1 (Methyltransferase); ANH99180.1 (2-succinyl-6-hydroxy-2, 4-cyclohexadiene-1-carboxylate synthase); ANI00043.1 (Histidine kinase); ANI00044.1 (SAM-dependent methyltransferase); ANI00045.1 (Hypothetical protein); ANI00046.1 (Hypothetical protein); ANI01022.1 (Dihydroxyacetone kinase); ANI00121.1 (DUF4879 domain-containing protein); ANI00122.1 (Guanine permease); trmA (tRNA (uridine(54)-C5)-methyltransferase TrmA); ANI00548.1 (SAM-dependent methyltransferase); ANI00634.1 (Glycerol-3-phosphate transporter)
Mixed, incl. S-adenosylmethionine-dependent methyltransferase, and Adenine transport: ANH97835.1 (Methyltransferase); ANH99180.1 (2-succinyl-6-hydroxy-2, 4-cyclohexadiene-1-carboxylate synthase); ANI00043.1 (Histidine kinase); ANI00044.1 (SAM-dependent methyltransferase); ANI00045.1 (Hypothetical protein); ANI00046.1 (Hypothetical protein); ANI01022.1 (Dihydroxyacetone kinase); ANI00121.1 (DUF4879 domain-containing protein); ANI00122.1 (Guanine permease); trmA (tRNA (uridine(54)-C5)-methyltransferase TrmA); ANI00548.1 (SAM-dependent methyltransferase); ANI00634.1 (Glycerol-3-phosphate transporter)
Mixed, incl. S-adenosylmethionine-dependent methyltransferase, and Domain of Unknown Function (DUF748): ANH97835.1 (Methyltransferase); ANI00043.1 (Histidine kinase); ANI00044.1 (SAM-dependent methyltransferase); ANI00045.1 (Hypothetical protein); ANI00046.1 (Hypothetical protein); ANI00548.1 (SAM-dependent methyltransferase)
Mixed, incl. S4 RNA-binding domain, and Cache domain: ANH97075.1 (16S rRNA pseudouridine(516) synthase); ANH97076.1 (Helicase); ANH97077.1 (Diguanylate cyclase); ANH97078.1 (Hypothetical protein); ANH97079.1 (Hypothetical protein)
Mixed, incl. NAD(P)+ transhydrogenase activity, and Protein of unknown function (DUF2388): ANH95918.1 (Hypothetical protein); ANH95919.1 (Hypothetical protein); ANH95920.1 (Holliday junction resolvase); ANH95921.1 (Holliday junction resolvasome, helicase subunit); ANH95922.1 (Hypothetical protein); ANH95923.1 (Hypothetical protein); ANH95925.1 (NAD synthetase); ANH95926.1 (NAD(P)(+) transhydrogenase); ANH95927.1 (NADP transhydrogenase subunit alpha); ppnK (NAD(+) kinase); sthA (NAD(P)(+) transhydrogenase)
Protein of unknown function (DUF2388), and Domain of unknown function (DUF1127): ANH95918.1 (Hypothetical protein); ANH95919.1 (Hypothetical protein); ANH95920.1 (Holliday junction resolvase); ANH95921.1 (Holliday junction resolvasome, helicase subunit); ANH95922.1 (Hypothetical protein); ANH95923.1 (Hypothetical protein)
NAD(P)+ transhydrogenase activity, and NAD+ kinase activity: ANH95925.1 (NAD synthetase); ANH95926.1 (NAD(P)(+) transhydrogenase); ANH95927.1 (NADP transhydrogenase subunit alpha); ppnK (NAD(+) kinase); sthA (NAD(P)(+) transhydrogenase)
Mixed, incl. Antiporter activity, and Histone-like DNA-binding protein: selO (Hypothetical protein); ANH96237.1 (Potassium transporter KefA); nhaP2 (K+/H+ antiporter); ANH96240.1 (Hypothetical protein); ANH96241.1 (Cell division protein ZapA); ANH96497.1 (NADPH:quinone reductase); ANH96501.1 (NADPH quinone reductase MdaB); ANH96755.1 (Dipicolinate synthase); ANH96965.1 (Cold-shock protein); ANH96967.1 (Hypothetical protein); ANH96995.1 (Hypothetical protein); ANH96996.1 (Toxin); nhaA (Na(+)/H(+) antiporter NhaA); nhaA-2 (Na(+)/H(+) antiporter NhaA); ANH97677.1 (LysR family transcriptional regulator); ANH97678.1 (Hypothetical protein); ANH97679.1 (Hypothetical protein); ANH97846.1 (Glutathione-regulated potassium-efflux system protein KefB); ANH98010.1 (Disulfide bond formation protein DsbA); ihfA (Integration host factor subunit alpha); ANH98999.1 (Hypothetical protein); cspA (DNA-binding protein); csrA (Carbon storage regulator); ANH99207.1 (Sodium:proton antiporter); ANH99327.1 (Hypothetical protein); ANH99328.1 (Hypothetical protein); ihfB (Integration host factor subunit beta); ANH99330.1 (Hypothetical protein); ANH99368.1 (Hypothetical protein); ANH99369.1 (Hypothetical protein); ANH99370.1 (Translation initiation factor 2); ANH99371.1 (GntR family transcriptional regulator); ANH99372.1 (Hypothetical protein); ANH99373.1 (Hypothetical protein); csrA-3 (Carbon storage regulator); ANH99658.1 (Cold-shock protein); ANI00473.1 (Hypothetical protein); ANI00474.1 (Transporter); ANI00475.1 (Sodium:proton antiporter); ANI00773.1 (Integration host factor); ANI00820.1 (Potassium transporter); ANI00821.1 (acyl-CoA thioesterase)
Mixed, incl. Sodium/hydrogen exchanger family, and Histone-like DNA-binding protein: selO (Hypothetical protein); ANH96237.1 (Potassium transporter KefA); nhaP2 (K+/H+ antiporter); ANH96240.1 (Hypothetical protein); ANH96241.1 (Cell division protein ZapA); ANH96497.1 (NADPH:quinone reductase); ANH96501.1 (NADPH quinone reductase MdaB); ANH96755.1 (Dipicolinate synthase); ANH96965.1 (Cold-shock protein); ANH96967.1 (Hypothetical protein); ANH97846.1 (Glutathione-regulated potassium-efflux system protein KefB); ihfA (Integration host factor subunit alpha); ANH98999.1 (Hypothetical protein); cspA (DNA-binding protein); csrA (Carbon storage regulator); ANH99207.1 (Sodium:proton antiporter); ANH99327.1 (Hypothetical protein); ANH99328.1 (Hypothetical protein); ihfB (Integration host factor subunit beta); ANH99330.1 (Hypothetical protein); csrA-3 (Carbon storage regulator); ANH99658.1 (Cold-shock protein); ANI00473.1 (Hypothetical protein); ANI00474.1 (Transporter); ANI00475.1 (Sodium:proton antiporter); ANI00773.1 (Integration host factor); ANI00820.1 (Potassium transporter); ANI00821.1 (acyl-CoA thioesterase)
Mixed, incl. Histone-like DNA-binding protein, and Translational regulator CsrA: ANH96755.1 (Dipicolinate synthase); ANH96965.1 (Cold-shock protein); ANH96967.1 (Hypothetical protein); ihfA (Integration host factor subunit alpha); ANH98999.1 (Hypothetical protein); cspA (DNA-binding protein); csrA (Carbon storage regulator); ihfB (Integration host factor subunit beta); csrA-3 (Carbon storage regulator); ANH99658.1 (Cold-shock protein); ANI00773.1 (Integration host factor)
